754.3 (emmamglass/PATHGENN): Propanoate metabolism
Organism: Pasteurella dagmatis
8 reactions and 10 genes.
The model file names no subsystems; reactions are grouped by the subsystem or pathway that their identifiers have in BiGG, VMH, KEGG or MetaCyc, so a group may be only a fragment of its pathway.
Identifiers like bhud:A6A11_07110 are KEGG genes, often of other species, which seem to stand in for this genome's matching genes.

- 2-Oxobutyrate + CoA <=> Propionyl-CoA + Formate in the cytosol. 2-Oxobutanoate formate lyase (EC 2.3.1.-, 2.3.1.54), encoded by pdag:4362423_00369 or bhud:A6A11_07110.
- Phosphate + Propionyl-CoA <=> CoA + Propionyl phosphate in the cytosol. PTAALT-RXN (EC 2.3.1.-, 2.3.1.222, 2.3.1.8), encoded by pdag:4362423_00699.
- Propionate + ATP <=> Propionyl phosphate + ADP in the cytosol. ATP:propanoate phosphotransferase (EC 2.7.2.1, 2.7.2.15), encoded by pdag:4362423_00700.
- Glycerone-phosphate => Phosphate + 2-Oxopropanal in the cytosol. Glycerone-Phosphate Phosphate-Lyase (Methylglyoxal-Forming) (EC 4.2.3.3), encoded by pdag:4362423_00602.
- NADPH + H+ + 2-Oxopropanal <=> Acetol + NADP in the cytosol. R02528 (EC 1.1.1.-), encoded by pdag:4362423_01206.
- Acetate + Acetoacetyl-CoA <=> Acetyl-CoA + Acetoacetate in the cytosol. Acetoacetyl-CoA:acetate CoA-transferase (EC 2.8.3.-, 2.8.3.8), encoded by pdag:4362423_01901 or pdag:4362423_01902.
- cis-2-Methylaconitate + H2O <=> Methylisocitrate in the cytosol. 2-Methylisocitrate Dehydratase (EC 4.2.1.99), encoded by pdag:4362423_01146.
- 1,2-Propanediol + NAD <=> NADH + H+ + L-Lactaldehyde in the cytosol. Propane-1,2-diol:NAD+ oxidoreductase (EC 1.1.1.77), encoded by pdag:4362423_01526.

Genes: pdag:4362423_00369, bhud:A6A11_07110, pdag:4362423_00700, pdag:4362423_00602, pdag:4362423_01901, pdag:4362423_01902, pdag:4362423_01146, pdag:4362423_00699, pdag:4362423_01526, pdag:4362423_01206